# Flagellar assembly - Cronobacter turicensis
KEGG pathway ctu02040
Organism: Cronobacter turicensis (Prokaryotes > Bacteria > Enterobacteria > Cronobacter)
The steps and any description are KEGG's general ones. This genome's genes are matched to them by orthology.
Class: Cellular Processes > Cell motility

Genes
  fliE (CTU_26540): Flagellar hook-basal body complex protein fliE [K02408]
  fliF (CTU_26550): Flagellar M-ring protein [K02409]
  fliG (CTU_26560): Flagellar motor switch protein fliG [K02410]
  fliH (CTU_26570): Flagellar assembly protein fliH [K02411]
  fliI (CTU_26580): Flagellum-specific ATP synthase [K02412; EC 7.4.2.8]
  fliJ (CTU_26590): Flagellar fliJ protein [K02413]
  fliK (CTU_26600): Flagellar hook-length control protein [K02414]
  fliL (CTU_26610): Flagellar fliL protein [K02415]
  fliM (CTU_26620): Flagellar motor switch protein fliM [K02416]
  fliN (CTU_26630): Flagellar motor switch protein fliN [K02417]
  fliO (CTU_26640): Flagellar protein fliO [K02418]
  fliP (CTU_26650): Flagellar biosynthetic protein fliP [K02419]
  fliQ (CTU_26660): Flagellar biosynthetic protein fliQ [K02420]
  fliR (CTU_26670): Flagellar biosynthetic protein fliR [K02421]
  flhE (CTU_25700): Flagellar protein flhE [K03516]
  flhA (CTU_25710): Flagellar biosynthesis protein flhA [K02400]
  flhB (CTU_25720): Flagellar biosynthetic protein flhB [K02401]
  flgA (CTU_16490): Flagella basal body P-ring formation protein flgA [K02386]
  flgB (CTU_16500): Flagellar basal-body rod protein flgB [K02387]
  flgC (CTU_16510): Flagellar basal-body rod protein flgC [K02388]
  flgD (CTU_16520): Basal-body rod modification protein flgD [K02389]
  flgE (CTU_16530): Flagellar hook protein flgE [K02390]
  flgF (CTU_16540): Flagellar basal-body rod protein flgF [K02391]
  flgG (CTU_16550): Flagellar basal-body rod protein flgG [K02392]
  flgH (CTU_16560): Flagellar L-ring protein [K02393]
  flgI (CTU_16570): Flagellar P-ring protein [K02394]
  flgJ (CTU_16580): Peptidoglycan hydrolase flgJ [K02395]
  flgK (CTU_16590): Flagellar hook-associated protein 1 [K02396]
  flgL (CTU_16600): Flagellar hook-associated protein 3 [K02397]
  CTU_14470: hypothetical protein [K02406]
  fliC (CTU_26380): Flagellin [K02406]
  fliD (CTU_26400): Flagellar hook-associated protein 2 [K02407]
  fliS (CTU_26410): Flagellar protein fliS [K02422]
  fliT (CTU_26420): Flagellar protein fliT [K02423]
  motA (CTU_25870): Chemotaxis protein motA [K02556]
  motB (CTU_25860): Chemotaxis protein motB [K02557]
  flgM (CTU_16480): Negative regulator of flagellin synthesis [K02398]
  flgN (CTU_16470): Flagella synthesis protein flgN [K02399]
  fliY (CTU_26230): Cystine-binding periplasmic protein [K02424]
  fliZ (CTU_26240): Protein fliZ [K02425]
  rpoD (CTU_35330): RNA polymerase sigma factor rpoD [K03086]
  flhD (CTU_25890): Transcriptional activator flhD [K02403]
  flhC (CTU_25880): Flagellar transcriptional activator flhC [K02402]
  rpoN (CTU_03760): RNA polymerase sigma-54 factor [K03092]
  fliA (CTU_26250): RNA polymerase sigma factor for flagellar operon [K02405]
